Lapsyn
Organism: Drosophila melanogaster

Receptors in cell-cell communication lists:
- Abl (Tyrosine-protein kinase Abl): listed by FlyPhoneDB2; other; moderate rank; prediction